Organism: Cicer arietinum
Source: PlantRegMap (part 1 of 3)
Method: promoter scan with the factor's binding motif, no further support

Genes with the motif in their promoter (5296):
LOC101509080, LOC101514343, LOC101499797, LOC101494225, LOC101491631, LOC101514404, LOC101495687, LOC101501554, LOC101511015, LOC101498654, LOC101499532, LOC101502659, LOC101498982, LOC105852275, LOC101497775, LOC105851333, LOC101497941, LOC101503884, LOC101513646, LOC101513401, LOC101503135, LOC101507599, LOC101497122, LOC101507054, LOC101492202,
LOC101493436, LOC101505723, LOC101494689, LOC105853004, LOC101501528, LOC101513623, LOC101510600, LOC101491105, LOC101507052, LOC101510199, LOC101492533, LOC101506508, LOC101504328, LOC101494886, LOC101502724, LOC101502907, LOC101513276, LOC101510369, LOC101492307, LOC101507958, LOC101510187, LOC101494635, LOC101501855, LOC105852413, LOC101494595,
LOC101493163, LOC101490674, LOC101512291, LOC101504038, LOC101498372, LOC101496812, LOC101491337, LOC101507030, LOC101499868, LOC101492999, LOC101511012, LOC101491583, LOC101505853, LOC101510846, LOC101491614, LOC101510029, LOC101502862, LOC105851515, LOC101507746, LOC101505412, LOC101500537, LOC101489832, LOC101496568, LOC101497854, LOC101500658,
LOC101496509, LOC101508518, LOC101500091, LOC101497442, LOC101500486, LOC101502773, LOC101490232, LOC101505719, LOC101491212, LOC101492215, LOC101490533, LOC101503610, LOC101514025, LOC101499168, LOC101513373, LOC101503359, LOC101515432, LOC101490770, LOC101511056, LOC101508807, LOC101510547, LOC101509870, LOC101488381, LOC101496501, LOC101497132,
LOC101508772, LOC101496720, LOC101488988, LOC105852340, LOC101491496, LOC101499297, LOC101507940, LOC101515234, LOC101498657, LOC105852798, LOC101488763, LOC101495236, LOC101504460, LOC101511517, LOC101490999, LOC101490444, LOC101490898, LOC101493533, LOC101509235, LOC101514618, LOC101508925, LOC101489320, LOC101491285, LOC101501518, LOC101508570,
LOC101494843, LOC101502216, LOC105852075, LOC101498165, LOC101515286, LOC101492048, LOC101498553, LOC101495447, LOC101495798, LOC101492697, LOC101508047, LOC101511881, LOC101494966, LOC101490572, LOC101492257, LOC101489696, LOC101507349, LOC105852144, LOC101510780, LOC101505692, LOC101492637, LOC101513505, LOC101488735, LOC101513526, LOC101511039,
LOC101515134, LOC105852551, LOC101493575, LOC105852363, LOC101514164, LOC101502752, LOC101501465, LOC101503716, LOC101515210, LOC101514559, LOC101497136, LOC101497967, LOC101502477, LOC101505726, LOC101504332, LOC101513831, LOC101502192, LOC101492123, LOC101500850, LOC101505694, LOC101510234, LOC101495079, LOC101513922, LOC101504413, LOC101488296,
LOC101509678, LOC101513946, LOC101496348, LOC101500390, LOC101512339, LOC101504372, LOC101499202, LOC101498071, LOC101496420, LOC101507602, LOC101503679, LOC101505698, LOC101498921, LOC101493350, LOC101504477, LOC101492792, LOC101495714, LOC101514136, LOC101502945, LOC101500310, LOC101511598, LOC101497139, LOC101503085, LOC101501895, LOC105852727,
LOC101515375, LOC101508307, LOC101491383, LOC101488440, LOC101504108, LOC101511028, LOC101503827, LOC101502363, LOC101512214, LOC101498095, LOC101507882, LOC101491831, LOC101496587, LOC101490667, LOC101494044, LOC101501373, LOC101515323, LOC101506100, LOC101506912, LOC101510007, LOC101501715, LOC101503615, LOC101511148, LOC101490427, LOC101510699,
LOC101514090, LOC101501736, LOC105852833, LOC101510464, LOC101499530, LOC105852054, LOC101494748, LOC101505125, LOC101506234, LOC101513084, LOC101498314, LOC101502661, LOC101507443, LOC101505625, LOC101503997, LOC101513460, LOC101508940, LOC105852425, LOC101495613, LOC101491987, LOC105851918, LOC101502062, LOC101496029, LOC101509238, LOC101500708,
LOC101503324, LOC101497870, LOC101505556, LOC101512486, LOC101512422, LOC101506440, LOC101490544, LOC101491147, LOC105851247, LOC101500373, LOC101490114, LOC101494013, LOC101515232, LOC101494606, LOC101503791, LOC101494085, LOC101505669, LOC101514893, LOC101506721, LOC101497185, LOC101505903, CDPK1, LOC101499628, LOC101495279, LOC101497482,
LOC101492987, LOC101489067, LOC101509162, LOC101499910, LOC101488337, LOC105851882, LOC101505824, LOC101496538, LOC101495827, LOC101501290, LOC101514442, LOC101504478, UGT79B25, LOC101488692, LOC101512665, LOC101490976, LOC101489006, LOC101509973, LOC101491609, LOC101492896, LOC101511331, LOC101493021, LOC101491450, LOC101493798, LOC101514661,
LOC101501126, LOC101513780, LOC101493697, LOC101505996, LOC101498669, LOC101489260, LOC101506814, LOC101502381, LOC101493322, LOC101503611, LOC101490349, LOC101493724, LOC101506725, LOC101510482, LOC101504717, LOC101514145, LOC101511169, LOC101515631, LOC105851466, LOC101495235, LOC101502771, LOC105851645, LOC101510177, LOC101498544, LOC101507342,
LOC101502300, LOC101513208, LOC101513179, TRNAC-GCA, LOC101508308, LOC101502121, LOC101512324, LOC105851826, LOC101509255, LOC101510815, LOC101496385, LOC101508919, LOC101509675, LOC105852437, LOC105852660, LOC101514253, LOC101512427, LOC101495994, LOC101497114, LOC101507091, LOC101493918, LOC101506041, LOC105852266, LOC101515530, LOC101502077,
LOC101510678, LOC101496629, LOC101494984, LOC101500427, LOC101496302, LOC101502228, LOC105852884, LOC101501257, LOC101510809, LOC101515166, LOC101491075, LOC101503798, LOC101515399, LOC101506874, LOC101494845, LOC101510458, LOC101504093, LOC101493787, LOC101506308, LOC101509358, LOC101515422, LOC101508500, LOC101503996, LOC101515318, LOC101510046,
LOC101504259, LOC101506984, LOC105851139, LOC101494500, LOC101507520, LOC101491252, LOC101508883, LOC101504785, LOC101512298, LOC101507295, LOC101499683, LOC101501311, LOC101493762, LOC101496149, LOC101509492, LOC105852890, LOC105852867, LOC101497548, LOC101504701, LOC101502053, LOC101503819, LOC101501110, LOC101506955, LOC101504096, LOC101494862,
LOC101498306, LOC101506966, LOC101490581, LOC105852534, LOC101507129, LOC101507601, LOC101514430, LOC101509680, LOC101514984, LOC101501694, LOC101506157, LOC101509190, LOC101492091, LOC101501091, LOC101505040, LOC105851068, LOC101489111, LOC101513765, LOC105852280, LOC101507973, LOC101512375, LOC101514690, LOC101512168, LOC101509148, LOC101497986,
LOC101504870, LOC101492489, LOC101512336, LOC101498362, LOC101514941, LOC101496081, LOC101502389, LOC101496273, LOC101493776, LOC101504965, LOC101505352, LOC101498836, LOC101512478, LOC101511761, LOC101514474, LOC101507583, LOC101502051, LOC101499515, LOC101515004, LOC101493515, LOC101506181, LOC101502727, LOC101499831, LOC105853003, LOC101504191,
LOC101491338, LOC101500639, LOC101489358, LOC101499891, LOC101508165, LOC101503585, LOC101500693, LOC101489556, LOC101503096, LOC101495519, LOC101515467, LOC101500348, LOC101490112, LOC101489265, TRNAQ-UUG, LOC101498873, LOC101498316, LOC101490030, LOC105852594, LOC101503041, LOC101495474, LOC101495542, LOC101503797, LOC101514986, LOC101506298,
LOC101513896, LOC105852668, LOC101511646, LOC101514302, LOC101513534, LOC101493301, LOC101507149, LOC101497984, LOC101505445, LOC101508947, LOC101503972, LOC101510429, LOC101500601, LOC101515407, LOC101503361, LOC101508609, LOC105851804, LOC101488277, LOC101488364, LOC101497447, LOC101513499, LOC101493761, LOC101496050, LOC101512984, LOC101506278,
LOC101492044, LOC101509173, LOC105851267, LOC101496116, LOC101494131, LOC101506617, LOC101504950, TUBB, LOC101495751, LOC101514790, LOC101498942, LOC101512500, LOC101501860, LOC101497159, LOC101495711, LOC101496296, LOC101488654, LOC101511128, LOC101494692, LOC101500924, LOC105853069, LOC101514348, LOC101490903, LOC101488224, LOC101513180,
LOC101493137, LOC101506274, LOC101497485, LOC101498099, LOC101515253, LOC101490411, LOC101490595, LOC101495140, LOC101511997, LOC105852843, LOC101513139, LOC101509654, LOC101511242, LOC101503609, LOC101501671, psbM, LOC101508099, LOC101494047, LOC101502758, LOC101500866, LOC101507138, LOC101499820, LOC101503761, LOC101496331, trnE-UUC,
LOC101509647, LOC101489616, LOC101502198, LOC101503625, LOC101507249, LOC101493960, LOC101502745, LOC101513547, LOC101501239, LOC105852926, LOC101500015, LOC101512100, LOC101514152, LOC101492854, LOC101495813, LOC101497886, LOC105851641, LOC101503376, LOC101502174, LOC101498202, LOC101488757, LOC101498415, LOC101494920, LOC101508988, LOC101492242,
LOC101514249, LOC101498418, LOC101498760, LOC101509413, LOC101494867, LOC101511885, LOC101501223, LOC101491702, LOC101494812, LOC101509203, LOC101504065, LOC101498212, LOC101505248, LOC101511379, LOC101497868, LOC101499293, LOC101513296, LOC101491462, LOC101506498, LOC101514575, LOC101512923, LOC101503240, LOC105851838, LOC101491506, LOC101500922,
LOC101500791, LOC101506652, LOC101510414, LOC101507074, LOC101501157, LOC101501180, LOC101489938, LOC101494820, LOC101496069, LOC101493325, LOC101514784, LOC101515434, LOC101500821, LOC101513474, LOC101496627, LOC101501638, LOC101503697, LOC101508471, LOC101512426, LOC101490562, LOC101496217, LOC101493674, LOC101515476, LOC101509818, LOC101489068,
LOC101500207, LOC101504443, LOC101497151, LOC101513095, LOC101515725, LOC101496365, LOC101497638, LOC101493610, LOC101515524, LOC101497156, LOC101497542, LOC101510339, LOC101504146, LOC101494430, LOC101501699, LOC105852951, LOC101500955, LOC101509264, LOC101511231, LOC101492680, LOC101511443, LOC105851650, LOC101499876, LOC101505215, TRNAL-CAG,
LOC101514248, LOC101496765, LOC101502495, LOC101499136, LOC101498349, LOC101512659, LOC101496267, LOC101499444, LOC101512330, LOC105852017, LOC101500942, LOC105852608, LOC101495257, LOC105851084, LOC101504150, LOC101514978, LOC101505998, LOC101515673, LOC101497025, LOC101511566, LOC101507617, LOC101488747, LOC101505559, LOC101489704, LOC101513069,
LOC101506791, LOC105851617, LOC101514969, LOC101494872, LOC101513071, LOC105853017, LOC101497215, LOC101503434, LOC101496606, LOC101504400, LOC101508762, LOC101509849, LOC101499743, LOC101511742, LOC101509114, LOC105851569, LOC101502052, LOC101504674, LOC101506069, LOC101510397, LOC101493347, LOC101501153, LOC101496554, LOC101507212, LOC101508785,
LOC101490376, LOC101494887, LOC101499569, LOC105852009, LOC101499121, LOC101513058, LOC101503415, LOC101491391, LOC101503429, LOC101501868, LOC101501255, LOC101511439, LOC101494124, LOC101495690, LOC101514532, LOC101504161, LOC101507401, LOC101491493, LOC105851162, LOC101513224, LOC101495026, LOC101504784, LOC101497700, LOC101511771, LOC101512963,
LOC101510129, LOC101493142, LOC101509872, LOC101489098, LOC101490737, LOC101499425, LOC101496017, LOC101502681, LOC101505560, LOC101506127, LOC101511812, LOC101496674, LOC101493616, LOC101509674, LOC101490978, LOC101492597, LOC101504451, LOC101513645, LOC101511289, LOC101511219, LOC101514824, LOC101495611, LOC101505033, LOC101491590, LOC101512916,
LOC101510499, LOC101502402, LOC105851473, LOC101506519, LOC101508709, LOC105851371, LOC101498408, LOC101488885, LOC101505911, LOC101489712, LOC101493452, LOC101506094, LOC101500388, LOC101508154, LOC101509588, LOC101513636, LOC101512628, LOC101490257, LOC101490414, LOC101494291, LOC101489189, LOC101508030, LOC101499562, LOC105852548, LOC105852977,
LOC101503357, LOC101507589, LOC101515706, LOC101515042, LOC101509688, LOC101497615, LOC101499479, LOC101489524, LOC105852179, LOC101488412, LOC101499525, LOC101513723, LOC101496794, LOC101499641, LOC101507774, LOC101513063, LOC101494278, LOC101491502, LOC101514678, LOC101513719, LOC105852762, LOC101490710, LOC101511979, LOC101508588, LOC101496989,
LOC101511992, LOC101507836, LOC101514698, LOC101495290, LOC101506774, LOC101492108, LOC101507215, LOC101508665, LOC101493882, LOC101510155, LOC101501790, LOC101494280, LOC101498790, LOC101502527, LOC101490587, LOC101497427, LOC101505700, LOC101515645, LOC101506147, LOC101492110, LOC101495657, LOC101502792, LOC101511851, LOC101514105, LOC101512097,
LOC101505768, LOC105851725, LOC101501512, LOC101507937, LOC101502713, LOC101494435, LOC101502414, LOC101490802, LOC101511047, LOC101498996, LOC101491274, LOC101496652, LOC101509776, LOC101493337, LOC101496206, LOC101512964, LOC101502493, LOC101503751, LOC101500019, LOC101508537, LOC101500202, LOC101506760, LOC101501456, LOC101502612, LOC105851224,
LOC101500619, LOC101502324, LOC101492481, LOC101488420, LOC101513601, LOC101497747, LOC105852864, LOC101497535, LOC101497992, LOC105853085, LOC101508890, LOC101496589, LOC101494004, LOC101498235, LOC101510340, LOC101497557, LOC101490932, LOC101509641, LOC101508311, LOC101494161, LOC101488821, LOC101508946, LOC101491916, LOC101509280, LOC101510949,
LOC101499698, LOC101500038, LOC101500824, LOC101493442, LOC101502470, LOC101496006, LOC101493411, LOC101500452, LOC101506641, LOC101494951, LOC101490439, LOC101493739, LOC101503229, LOC101492560, LOC101502853, LOC105852978, LOC101508541, LOC101495869, LOC101497404, LOC101500848, LOC101494888, LOC101505653, LOC101500803, LOC101501387, LOC101508151,
LOC101490428, LOC101512528, LOC101512988, LOC101492217, LOC101513958, LOC101513422, LOC101495872, LOC101493048, LOC101510143, LOC101488317, LOC101506448, LOC101501783, LOC101497774, LOC101508472, LOC101498677, LOC101508488, LOC101511749, LOC101500463, LOC101490505, LOC105852396, LOC101500135, LOC101498580, LOC101511377, LOC101494187, LOC101511097,
LOC101504781, LOC101502599, LOC101512852, LOC101511272, LOC101491964, LOC101495155, LOC101488759, LOC101489425, LOC101507111, LOC101500692, LOC101515048, LOC101514714, LOC101495074, LOC101512672, LOC105852099, LOC101502900, LOC101491478, LOC101490615, LOC101497865, LOC101494092, LOC101515370, LOC101493016, LOC101493612, LOC101492194, LOC101506838,
LOC101491683, LOC101489525, LOC101515221, LOC101496396, LOC101500500, LOC101489295, LOC101508478, LOC101489429, LOC101510363, LOC101509356, LOC101499943, LOC101491802, LOC101514557, LOC101502522, LOC101500686, LOC101494524, LOC101489253, LOC105851529, LOC101500292, LOC101505640, LOC101503326, LOC101493681, LOC101499612, LOC101501601, LOC101511325,
LOC101494757, LOC101515421, NHX1, LOC101507744, LOC101498125, LOC101494038, LOC101511371, LOC101502331, LOC101494549, LOC101505580, LOC101501168, LOC101508717, LOC101505709, LOC101499881, LOC101500117, LOC105851712, LOC101492532, LOC101495109, LOC101515613, LOC101492497, LOC101490418, LOC101503701, LOC101493670, LOC101493149, LOC101512716,
LOC101509718, LOC101509034, LOC101513435, LOC101505124, LOC101514799, LOC105851629, LOC101500118, LOC105851343, LOC101495509, LOC101505697, LOC101510755, LOC101508487, LOC101506239, LOC101507845, LOC101515397, LOC101501703, LOC101501573, LOC101497672, LOC101512788, LOC101491757, LOC101488743, LOC101508720, LOC101511621, LOC101489628, LOC101497275,
LOC105853089, LOC101495386, LOC101491504, LOC101499056, LOC101497296, LOC101511208, LOC101488290, LOC101506864, LOC101494783, LOC101513654, LOC101496686, LOC101499332, LOC101500206, LOC101509693, LOC101507975, LOC101505568, LOC101514417, LOC101498675, LOC101511919, LOC101513945, LOC105852778, LOC101510734, LOC101507481, LOC101494653, LOC101505369,
LOC101494240, LOC101497160, LOC101513880, LOC101496922, LOC101502240, LOC101508719, LOC101507260, LOC101498624, LOC101497629, LOC101492872, LOC101514745, LOC101497755, LOC101492227, LOC101504985, LOC101497543, LOC101506686, LOC105852087, LOC101497922, LOC101498069, LOC101511675, LOC101500783, LOC101489161, LOC101494893, LOC101494881, LOC101497546,
LOC101500245, LOC101497128, LOC101497866, LOC101495546, LOC101489534, LOC101495138, LOC105852043, LOC101494411, LOC101488466, LOC101511956, LOC101499015, LOC101496557, LOC105853020, LOC101509975, LOC101502160, LOC101492718, LOC101493711, LOC101504919, LOC101496433, LOC101494145, LOC101512131, LOC101506568, LOC101496219, LOC101494665, LOC101499270,
LOC101507962, LOC101505266, LOC101500503, LOC101510238, LOC101502264, LOC101501897, LOC105852294, LOC101489604, LOC101503261, LOC101490589, LOC101511228, LOC101514115, LOC101503137, LOC101506341, LOC105852185, LOC101506303, LOC101502569, LOC101508957, LOC101505243, LOC101512384, LOC101491037, LOC101492360, LOC101495048, LOC101509410, LOC101511469,
LOC101501160, LOC101498985, LOC101509310, LOC101488825, LOC101491947, LOC101498448, LOC105852097, LOC101509105, LOC101499882, LOC101490341, LOC101491728, LOC101499900, LOC105853019, LOC101510532, LOC101502654, LOC101507570, LOC105852500, LOC101500123, LOC101496080, LOC101511155, LOC101504963, LOC101495149, LOC101509199, LOC101498628, LOC101501808,
LOC101499469, LOC101495084, LOC105852378, LOC101505329, LOC101502151, LOC101494096, LOC101496622, LOC101491359, LOC101494596, LOC101513353, LOC101489158, LOC101508653, LOC101499170, LOC101492880, LOC101492878, LOC101490848, LOC101494110, LOC101491562, LOC101502986, LOC101506824, LOC101502453, LOC101495124, LOC101491548, LOC101512216, LOC101498834,
LOC101515639, LOC101499113, LOC101515670, LOC101501898, LOC101504159, LOC101505953, LOC101494492, LOC101498360, LOC101504457, LOC101492991, LOC101507186, UGT73AC1, LOC101500067, LOC101494288, LOC101501499, LOC101494251, LOC101511727, LOC101505420, LOC101498269, LOC101496327, LOC101513209, LOC101496369, LOC101490278, LOC101503017, LOC101504505,
LOC101505525, LOC101510802, LOC101514238, LOC101494604, LOC101501198, LOC101502118, LOC101507522, LOC101514451, LOC101494647, LOC101513130, LOC101503675, LOC101497307, LOC101501314, LOC101491038, LOC101511542, LOC101508595, LOC101493691, LOC101493694, LOC101488240, LOC101508338, LOC101501061, LOC101498781, LOC101502161, LOC101490223, LOC101503653,
LOC101505448, LOC101505899, LOC101497161, LOC101488340, LOC101512734, LOC101488936, LOC101509230, LOC101506801, LOC101494544, LOC101508455, LOC101501747, LOC101498644, LOC101507160, LOC101511702, LOC101509529, LOC101490237, LOC101505971, LOC101491923, LOC101513890, LOC101494490, LOC101507460, LOC101503803, LOC101507147, LOC101514061, LOC101493063,
LOC101498532, LOC101506152, LOC101507800, LOC101494112, LOC101489792, LOC101503435, LOC101508614, LOC101491834, LOC101506758, LOC101493822, LOC101496882, LOC101512768, LOC101510713, LOC101515684, LOC101496373, LOC105852716, LOC101507559, LOC101503442, LOC101502914, LOC101505164, LOC101502011, LOC101504780, LOC101504171, LOC101496756, LOC101497561,
LOC101514753, LOC101488232, LOC101506541, LOC101504834, LOC101490525, LOC101513028, LOC101511453, LOC101512657, LOC101506507, LOC101493868, LOC101510914, LOC101500690, LOC101489991, LOC101489340, LOC101500447, LOC101509906, LOC101495543, LOC101498494, LOC101499279, LOC101513698, LOC101510190, LOC101505672, LOC101506101, LOC101496415, LOC101496770,
LOC101509601, LOC101510444, LOC101502261, LOC101507152, LOC101500353, LOC101510634, LOC105853090, LOC101494307, LOC101502446, LOC101494417, LOC101505273, LOC101489656, LOC101492096, LOC101489400, LOC101510247, LOC101497179, LOC101493084, LOC101512210, LOC101514203, LOC101506693, LOC105851711, LOC101503453, LOC101511986, LOC101499944, LOC101493974,
LOC101505805, LOC101489982, LOC101493581, LOC105852605, LOC101497264, LOC101501848, LOC101497804, LOC101500763, LOC101503976, LOC101504703, LOC101497711, LOC101488223, LOC101514235, LOC101494729, LOC101495443, LOC101495127, LOC101507630, LOC101508811, LOC101490316, LOC101489659, LOC101502373, LOC101506113, LOC101508081, LOC101500653, LOC101508829,
LOC101501828, LOC101495097, LOC101506669, LOC101491973, LOC101510278, LOC101502942, LOC101508031, LOC101502156, LOC101500586, LOC101498847, LOC101503312, LOC101509146, LOC101510139, LOC101508843, LOC101502307, LOC101515248, LOC101506731, LOC101508216, LOC101499087, LOC101490871, LOC101496607, LOC101497437, LOC101507063, LOC101493223, LOC101501226,
LOC101490431, LOC101497889, LOC101510549, LOC101488400, LOC101496222, LOC101499749, LOC101496165, LOC101495937, LOC101492207, LOC101498569, LOC101498867, LOC101496623, LOC101497221, LOC101499157, LOC105851444, LOC101499460, LOC101496003, LOC101503543, LOC101504226, LOC101488947, LOC101511299, LOC101493895, LOC101488901, LOC101506146, LOC101496355,
LOC101502266, LOC101513523, LOC101496163, LOC101515046, LOC101495849, LOC101489244, LOC101493594, LOC101499017, LOC101511115, LOC101490701, LOC101505000, LOC101492748, LOC101495862, LOC101503781, LOC101505293, LOC101505320, LOC101510122, LOC101501192, LOC101488438, LOC101502533, LOC101508725, LOC101494751, LOC101508033, LOC101497976, LOC101506249,
LOC101509874, LOC101508721, LOC101496409, LOC101494980, LOC101492276, LOC101504424, LOC101501286, LOC101501445, LOC101494191, LOC101507133, LOC101490154, LOC101502799, LOC101490091, LOC101497292, LOC105851044, LOC101495971, LOC101493955, LOC101490372, LOC101503348, LOC101510514, LOC101496912, LOC101488517, LOC101506337, LOC101495054, LOC101489011,
LOC101507527, LOC101501661, LOC101494069, LOC101512320, LOC101491945, LOC101507970, LOC105851849, LOC101501436, LOC101499464, LOC101497661, LOC101490815, LOC105853057, LOC101504624, LOC101489379, LOC101501072, LOC101493529, LOC101503988, LOC101489203, LOC101498390, LOC101490915, LOC101499552, LOC101514849, LOC101505237, LOC101496667, LOC101498886,
LOC101497129, LOC101515291, LOC101513411, LOC101500666, LOC101509692, LOC101514188, LOC105852077, LOC101488281, LOC101494733, LOC101491405, LOC101500108, LOC101495644, LOC101504634, LOC105851710, LOC101499801, LOC101505127, LOC101511256, LOC101507864, LOC101505043, LOC101497155, LOC101497248, LOC101493509, LOC101499031, LOC101505207, LOC101502547,
LOC101503086, LOC101507794, LOC101513184, LOC101507452, LOC105852152, LOC101495551, LOC101491934, LOC101505866, LOC101502443, LOC101493074, LOC101500832, LOC101500288, LOC101491403, LOC101512249, LOC101500451, LOC101500713, LOC101497110, LOC101502720, LOC101503160, LOC101499591, LOC101503935, LOC101493797, LOC101506674, LOC101492391, LOC101502841,
LOC101501676, LOC105851083, LOC101492009, LOC101490756, LOC101493336, LOC101509547, LOC101498423, LOC101514472, LOC101488565, LOC101501269, LOC101500971, LOC101513068, LOC101491689, LOC101511516, LOC101506975, LOC101515521, LOC101505771, LOC101513316, LOC101500412, LOC101494978, LOC101507197, LOC101515330, LOC101489270, LOC101503433, LOC101515672,
LOC101514124, LOC101513802, LOC101513463, LOC101491635, LOC101497903, LOC101514924, LOC101503512, LOC105851835, LOC101492368, LOC101497048, LOC101491598, LOC101499228, LOC101500228, LOC101502712, LOC101505230, LOC101506644, LOC101490713, LOC101493642, LOC101507376, LOC105852038, LOC101494029, LOC101497956, LOC101501488, LOC101504133, LOC101495434,
LOC101491079, LOC101514161, LOC101499972, LOC101493353, LOC101493471, LOC101500484, LOC101515384, LOC101510102, LOC105852006, LOC101513107, LOC101512936, LOC101510197, LOC101503807, LOC105852743, LOC101499112, LTP2, LOC101512206, LOC101493081, LOC101490821, LOC101513791, LOC101510302, LOC101497987, LOC101514519, LOC101510038, LOC101496060,
LOC105851872, LOC101496489, LOC101514084, LOC101494398, LOC101500077, LOC101505974, LOC101501152, LOC101503525, LOC101513223, LOC101514982, LOC101509537, LOC101496613, LOC101507327, LOC101505137, LOC101507009, LOC101495565, LOC101504516, LOC101515010, LOC101513940, LOC101495608, LOC101508642, LOC101490750, LOC101491219, LOC101493027, LOC101511887,
LOC101509448, LOC101495104, LOC101509750, LOC101494114, LOC101500536, LOC101514886, LOC101501208, LOC101489828, LOC101504767, LOC101490116, LOC101513859, LOC101514551, LOC101493676, LOC101490069, LOC101514815, LOC101514158, LOC101499364, LOC101489096, LOC101499269, LOC101495700, LOC101490054, LOC101498625, LOC101496585, LOC101505517, LOC101500235,
LOC101499038, LOC101511800, LOC101489780, LOC101503594, LOC101501040, LOC101493804, LOC101515165, LOC101508499, LOC105852721, LOC101515306, LOC101507555, LOC101500042, LOC101510055, LOC101490148, LOC101506897, LOC101488509, LOC101489708, LOC101498930, LOC101492095, LOC101514721, LOC101509029, LOC101501980, LOC101496240, LOC101512471, LOC101488769,
LOC101511989, LOC105851429, LOC101508834, LOC101515543, LOC101514780, LOC105851096, LOC101505514, TRNAL-UAA, LOC101495342, LOC101493934, LOC101492216, LOC101506730, LOC105851768, LOC101514599, LOC101503089, LOC105852556, LOC101505086, LOC101506640, LOC101496779, LOC101501108, LOC101488980, LOC101496728, LOC105852613, LOC101511797, LOC101509723,
LOC101498623, LOC101508342, LOC101503567, LOC101514065, LOC101495344, LOC101515409, LOC101499178, LOC101509226, LOC105851986, LOC101507563, LOC101505737, LOC101496135, LOC101505163, LOC101489587, LOC101492131, LOC101509920, LOC101492288, LOC101499624, LOC101508583, LOC101488968, LOC101509434, LOC101505767, LOC101491357, LOC101502288, LOC101494040,
LOC101507831, LOC105853024, LOC101495632, LOC101498512, LOC101492158, LOC101513798, LOC101501531, LOC101502694, LOC101506366, LOC101506039, LOC101498791, LOC101511716, LOC101506387, LOC101494499, LOC101491343, LOC101515679, LOC101503458, LOC101499627, LOC101512782, LOC101491806, LOC101499660, LOC101505189, LOC101492605, LOC105851055, LOC105853109,
LOC101494300, LOC101502003, LOC101497367, LOC101495451, LOC101491369, LOC101495510, LOC101515379, LOC101494342, TRNAT-UGU, LOC101510201, LOC101514224, LOC101498273, LOC101505025, LOC101511729, LOC101514409, LOC105851502, LOC101506956, LOC101497481, LOC101496243, LOC101495817, TRNAY-GUA, LOC101493712, LOC101498708, LOC101498683, LOC101494057

Regulon: LOC101489911 targets
Product: protein BASIC PENTACYSTEINE1-like
